Glyoxylate and dicarboxylate metabolism - Mesobacillus jeotgali
KEGG pathway mjo00630
Organism: Mesobacillus jeotgali (Prokaryotes > Bacteria > Bacilli > Mesobacillus)
Genes are placed on KEGG's reference pathway by orthology. The organism may not use every step.
Class: Metabolism > Carbohydrate metabolism

## Glyoxylate cycle (module M00012, complete in this genome)
1) Acetyl-CoA + Oxaloacetate <=> Citrate. Citrate + CoA <=> Acetyl-CoA + H2O + Oxaloacetate (R00351, EC 2.3.3.5). Catalysed by 2-methylcitrate synthase: citZ (FOF60_18570).
2) Citrate <=> cis-Aconitate. Citrate <=> cis-Aconitate + H2O (R01325, EC 4.2.1.3). Catalysed by aconitate hydratase A / 2-methylisocitrate dehydratase: acnA (FOF60_13195).
3) cis-Aconitate <=> Isocitrate. Isocitrate <=> cis-Aconitate + H2O (R01900, EC 4.2.1.3). Catalysed by aconitate hydratase A / 2-methylisocitrate dehydratase: acnA.
4) Isocitrate => Glyoxylate. Isocitrate <=> Succinate + Glyoxylate (R00479, EC 4.1.3.1). Catalysed by isocitrate/methylisocitrate lyase: aceA (FOF60_01755).
5) Acetyl-CoA + Glyoxylate <=> (S)-Malate. (S)-Malate + CoA <=> Acetyl-CoA + H2O + Glyoxylate (R00472, EC 2.3.3.9). Catalysed by malate synthase: aceB (FOF60_01750).
6) (S)-Malate <=> Oxaloacetate. (S)-Malate + NAD+ <=> Oxaloacetate + NADH + H+ (R00342, EC 1.1.1.37). Catalysed by malate dehydrogenase: mdh (FOF60_18560).

## Propanoyl-CoA metabolism, propanoyl-CoA => succinyl-CoA (module M00741, partly present)
1) Propanoyl-CoA => (S)-Methylmalonyl-CoA. ATP + Propanoyl-CoA + HCO3- <=> ADP + Orthophosphate + (S)-Methylmalonyl-CoA (R01859, EC 6.4.1.3). Catalysed by propionyl-CoA carboxylase beta subunit: FOF60_16665.
2) (S)-Methylmalonyl-CoA => (R)-Methylmalonyl-CoA. (R)-Methylmalonyl-CoA <=> (S)-Methylmalonyl-CoA (R02765, EC 5.1.99.1). Catalysed by methylmalonyl-CoA/ethylmalonyl-CoA epimerase: mce (FOF60_16670).
3) (R)-Methylmalonyl-CoA <=> Succinyl-CoA (R00833, EC 5.4.99.2). Catalysed by methylmalonyl-CoA mutase: scpA (FOF60_16715).

## Further reactions
- Acetyl-CoA => Acetoacetyl-CoA. 2 Acetyl-CoA <=> CoA + Acetoacetyl-CoA (R00238, EC 2.3.1.9). Catalysed by acetyl-CoA C-acetyltransferase: FOF60_12395, FOF60_16505.
- (R)-3-Hydroxybutanoyl-CoA => Crotonoyl-CoA. (R)-3-Hydroxybutanoyl-CoA <=> Crotonoyl-CoA + H2O (R03027, EC 4.2.1.55). Catalysed by 3-hydroxybutyryl-CoA dehydratase: FOF60_02575.
- (2S)-Ethylmalonyl-CoA <=> (2R)-Ethylmalonyl-CoA (R09979, EC 5.1.99.1). Catalysed by methylmalonyl-CoA/ethylmalonyl-CoA epimerase: mce.
- 2-Phosphoglycolate => Glycolate. 2-Phosphoglycolate + H2O <=> Glycolate + Orthophosphate (R01334, EC 3.1.3.18). Catalysed by phosphoglycolate phosphatase: FOF60_01865, FOF60_02940.
- Hydrogen peroxide => Oxygen. 2 Hydrogen peroxide <=> Oxygen + 2 H2O (R00009, EC 1.11.1.6). Catalysed by catalase: FOF60_10315, katA (FOF60_20015).
- Glycine => L-Serine. 5,10-Methylenetetrahydrofolate + Glycine + H2O <=> Tetrahydrofolate + L-Serine (R00945, EC 2.1.2.1). Catalysed by glycine hydroxymethyltransferase: FOF60_23325.
- Hydroxypyruvate => D-Glycerate. D-Glycerate + NAD+ <=> Hydroxypyruvate + NADH + H+ (R01388, EC 1.1.1.26). Catalysed by glyoxylate reductase: FOF60_20680.
- Glycine => Ammonia. Glycine + Tetrahydrofolate + NAD+ <=> 5,10-Methylenetetrahydrofolate + Ammonia + CO2 + NADH + H+ (R01221, EC 1.4.1.27). Catalysed by glycine cleavage system P protein (glycine dehydrogenase) subunit 1: gcvPA (FOF60_16985); glycine cleavage system P protein (glycine dehydrogenase) subunit 2: gcvPB (FOF60_16980); dihydrolipoyl dehydrogenase: lpdA (FOF60_07900), lpdA (FOF60_16740); glycine cleavage system T protein (aminomethyltransferase): gcvT (FOF60_16990); glycine cleavage system H protein: gcvH (FOF60_20860).
- Formate <=> CO2. Formate + NAD+ <=> H+ + CO2 + NADH (R00519, EC 1.17.1.9). Catalysed by formate dehydrogenase major subunit: fdhF (FOF60_14620), fdnG (FOF60_23670).
- Glycolate <=> Glyoxylate. Glycolate + NAD+ <=> Glyoxylate + NADH + H+ (R00717, EC 1.1.1.26). Catalysed by glyoxylate reductase: FOF60_20680.
- L-Glutamate => L-Glutamine. ATP + L-Glutamate + Ammonia <=> ADP + Orthophosphate + L-Glutamine (R00253, EC 6.3.1.2). Catalysed by glutamine synthetase: glnA (FOF60_09325).
- D-Glycerate => 2-Phospho-D-glycerate. D-Glycerate + ATP <=> 2-Phospho-D-glycerate + ADP (R08572, EC 2.7.1.165). Catalysed by glycerate 2-kinase: FOF60_13070.
- Acetate => Acetyl-CoA. ATP + Acetate + CoA <=> AMP + Diphosphate + Acetyl-CoA (R00235, EC 6.2.1.1). Catalysed by acetyl-CoA synthetase: FOF60_18805, acsA (FOF60_18870).
- N-Formylderivatives => Formate. L-Formylkynurenine + H2O <=> Formate + L-Kynurenine (R01959, EC 3.5.1.9). Catalysed by arylformamidase: kynB (FOF60_19910).
- meso-Tartaric acid <=> 2-Hydroxy-3-oxosuccinate. meso-Tartaric acid + NAD+ <=> 2-Hydroxy-3-oxosuccinate + NADH + H+ (R02545, EC 1.1.1.93). Catalysed by tartrate dehydrogenase/decarboxylase / D-malate dehydrogenase: FOF60_06335.
- (R,R)-Tartaric acid <=> 2-Hydroxy-3-oxosuccinate. (R,R)-Tartaric acid + NAD+ <=> 2-Hydroxy-3-oxosuccinate + NADH + H+ (R06180, EC 1.1.1.93). Catalysed by tartrate dehydrogenase/decarboxylase / D-malate dehydrogenase: FOF60_06335.

## Modules complete in this genome
- Glyoxylate cycle (M00012)
- Glycine cleavage system (M00621)
